Purine nucleoside salvage in Parafrankia colletiae

Class: Purine metabolism. Proteins placed by automatic annotation (unreviewed entries).

Member: purine-nucleoside phosphorylase (EC 2.4.2.1). Genes: CC117_02525 (A0A1S1QYT7)
  a purine D-ribonucleoside + phosphate = a purine nucleobase + alpha-D-ribose 1-phosphate [RHEA:19805]
Member: purine-nucleoside phosphorylase (EC 2.4.2.1). Genes: CC117_25025 (A0A1S1QGZ3)
  a purine 2'-deoxy-D-ribonucleoside + phosphate = a purine nucleobase + 2-deoxy-alpha-D-ribose 1-phosphate [RHEA:36431]
